Organism: Micromonas commoda
Source: MapMan bin assignment (PLAZA 5.0)

Hydroxyproline-rich glycoprotein activities (7):
MCO03G447, MCO04G331, MCO06G136, MCO09G484, MCO11G608, MCO14G429, MCO14G449

MapMan bin: Cell wall organisation > cell wall proteins
Identifier: 21.4
Parent bin: Cell wall organisation
Child terms with annotated genes: Cell wall organisation > cell wall proteins > hydroxyproline-rich glycoprotein activities (7)
